One subsystem of EMBL GEMs Mycobacterium alsense DSM 45230, a genome-scale metabolic model of Mycobacterium alsense DSM 45230: 55 reactions and 2 genes.
The model file names no subsystems; reactions are grouped by the subsystem or pathway that their identifiers have in BiGG, VMH, KEGG or MetaCyc, so a group may be only a fragment of its pathway.

- 3 Hydroxyphenylacetic acid [extracellular space] ⇌ 3 Hydroxyphenylacetic acid [periplasm]. 3 hydroxyphenylacetic acid transport via diffusion extracellular to periplasm, encoded by WP_083141041.1.
- Acetate [extracellular space] ⇌ Acetate [periplasm]. Acetate transport via diffusion (extracellular to periplasm), encoded by WP_083139544.1.
- Butanesulfonate [extracellular space] ⇌ Butanesulfonate [periplasm]. Butanesulfonate transport via diffusion (extracellular to periplasm), encoded by WP_083139544.1.
- Butyrate (n-C4:0) [extracellular space] ⇌ Butyrate (n-C4:0) [periplasm]. Butyrate transport via diffusion (extracellular to periplasm), encoded by WP_083139544.1.
- Calcium [extracellular space] ⇌ Calcium [periplasm]. Calcium (Ca+2) transport via diffusion (extracellular to periplasm) (EC 3.6.3.8), encoded by WP_083139544.1.
- Cadmium [extracellular space] ⇌ Cadmium [periplasm]. Cadmium (Cd+2) transport via diffusion (extracellular to periplasm), encoded by WP_083139544.1.
- Cys-Gly [extracellular space] ⇌ Cys-Gly [periplasm]. L-Cysteinylglycine transport via diffusion (extracellular to periplasm), no gene assigned.
- Chloride [extracellular space] ⇌ Chloride [periplasm]. Chloride (Cl-1) transport via diffusion (extracellular to periplasm), encoded by WP_083139544.1.
- CO2 [extracellular space] ⇌ CO2 [periplasm]. CO2 transport via diffusion (extracellular to periplasm), encoded by WP_083139544.1.
- Co2+ [extracellular space] ⇌ Co2+ [periplasm]. Cobalt (Co+2) transport via diffusion (extracellular to periplasm), encoded by WP_083139544.1.
- L-Carnitine [extracellular space] ⇌ L-Carnitine [periplasm]. L-carnitine transport via diffusion (extracellular to periplasm), no gene assigned.
- Cu2+ [extracellular space] ⇌ Cu2+ [periplasm]. Copper (Cu+2) transport via diffusion (extracellular to periplasm), encoded by WP_083139544.1.
- Cu+ [extracellular space] ⇌ Cu+ [periplasm]. Copper (Cu+1) transport via diffusion (extracellular to periplasm), encoded by WP_083139544.1.
- Decanoate (n-C10:0) [extracellular space] ⇌ Decanoate (n-C10:0) [periplasm]. Decanoate transport via diffusion (extracellular to periplasm), no gene assigned.
- Ethanesulfonate [extracellular space] ⇌ Ethanesulfonate [periplasm]. Ethanesulfonate transport via diffusion (extracellular to periplasm), encoded by WP_083139544.1.
- Ethanol [extracellular space] ⇌ Ethanol [periplasm]. Ethanol transport via diffusion (extracellular to periplasm), encoded by WP_083139544.1.
- Fe2+ [extracellular space] ⇌ Fe2+ [periplasm]. Iron (II) transport via diffusion (extracellular to periplasm), encoded by WP_083139544.1.
- Fe3+ [extracellular space] ⇌ Fe3+ [periplasm]. Iron (III) transport via diffusion (extracellular to periplasm), encoded by WP_083139544.1.
- Formate [extracellular space] ⇌ Formate [periplasm]. Formate transport via diffusion (extracellular to periplasm), encoded by WP_083139544.1.
- D-Glucuronate [extracellular space] ⇌ D-Glucuronate [periplasm]. D-glucuronat transport via diffusion (extracellular to periplasm), encoded by WP_083139544.1.
- Glycine betaine [extracellular space] ⇌ Glycine betaine [periplasm]. Glycine betaine transport via diffusion (extracellular to periplasm), no gene assigned.
- Glycerol [extracellular space] ⇌ Glycerol [periplasm]. Glycerol transport via diffusion (extracellular to periplasm), encoded by WP_083139544.1.
- Reduced glutathione [extracellular space] ⇌ Reduced glutathione [periplasm]. Glutathione transport via diffusion (extracellular to periplasm), no gene assigned.
- H2O [extracellular space] ⇌ H2O [periplasm]. H2O transport via diffusion (extracellular to periplasm), encoded by WP_083139544.1 (can also be spontaneous).
- H2 [extracellular space] ⇌ H2 [periplasm]. Hydrogen transport via diffusion (extracellular to periplasm), encoded by WP_083139544.1.
- 3-hydroxycinnamic acid [extracellular space] ⇌ 3-hydroxycinnamic acid [periplasm]. 3-hydroxycinnamic acid transport via diffusion (extracellular to periplasm), no gene assigned.
- 3-(3-hydroxy-phenyl)propionate [extracellular space] ⇌ 3-(3-hydroxy-phenyl)propionate [periplasm]. 3-(3-hydroxyphenyl)propionate transport via diffusion (extracellular to periplasm), no gene assigned.
- H+ [extracellular space] ⇌ H+ [periplasm]. Proton transport via diffusion (extracellular to periplasm), encoded by WP_083139544.1.
- Hypoxanthine [extracellular space] ⇌ Hypoxanthine [periplasm]. Hypoxanthine transport via diffusion (extracellular to periplasm), encoded by WP_083139544.1.
- L-Isoleucine [extracellular space] ⇌ L-Isoleucine [periplasm]. L-isoleucine transport via diffusion (extracellular to periplasm), encoded by WP_083139544.1.
- Isethionic acid [extracellular space] ⇌ Isethionic acid [periplasm]. Isethionate transport via diffusion (extracellular to periplasm), encoded by WP_083139544.1.
- Potassium [extracellular space] ⇌ Potassium [periplasm]. Potassium transport via diffusion (extracellular to periplasm), encoded by WP_083139544.1.
- L-Leucine [extracellular space] ⇌ L-Leucine [periplasm]. L-leucine transport via diffusion (extracellular to periplasm), encoded by WP_083139544.1.
- Methanol [extracellular space] ⇌ Methanol [periplasm]. Methanol transport via diffusion (extracellular to periplasm), encoded by WP_083139544.1.
- Magnesium [extracellular space] ⇌ Magnesium [periplasm]. Magnesium (Mg+2) transport via diffusion (extracellular to periplasm), encoded by WP_083139544.1.
- Mn2+ [extracellular space] ⇌ Mn2+ [periplasm]. Manganese (Mn+2) transport via diffusion (extracellular to periplasm), encoded by WP_083139544.1.
- Molybdate [extracellular space] ⇌ Molybdate [periplasm]. Molybdate transport via diffusion (extracellular to periplasm), encoded by WP_083139544.1.
- Methanesulfonate [extracellular space] ⇌ Methanesulfonate [periplasm]. Methanesulfonate transport via diffusion (extracellular to periplasm), encoded by WP_083139544.1.
- Nitrous oxide [extracellular space] ⇌ Nitrous oxide [periplasm]. Nitrious oxide transport via diffusion (extracellular to periplasm), no gene assigned.
- Sodium [extracellular space] ⇌ Sodium [periplasm]. Sodium transport via diffusion (extracellular to periplasm), encoded by WP_083139544.1.
- Ammonium [extracellular space] ⇌ Ammonium [periplasm]. Ammonia transport via diffusion (extracellular to periplasm), encoded by WP_083139544.1 (can also be spontaneous).
- Nickel [extracellular space] ⇌ Nickel [periplasm]. Nickel transport via diffusion (extracellular to periplasm), encoded by WP_083139544.1.
- Nitrite [extracellular space] ⇌ Nitrite [periplasm]. Nitrite transport via diffusion (extracellular to periplasm), encoded by WP_083139544.1.
- Nitrate [extracellular space] ⇌ Nitrate [periplasm]. Nitrate transport via diffusion (extracellular to periplasm), encoded by WP_083139544.1.
- Nitric oxide [extracellular space] ⇌ Nitric oxide [periplasm]. Nitric oxide transport via diffusion (extracellular to periplasm), no gene assigned.
- Octanoate (n-C8:0) [extracellular space] ⇌ Octanoate (n-C8:0) [periplasm]. Octanoate transport via diffusion (extracellular to periplasm), no gene assigned.
- Phosphate [extracellular space] ⇌ Phosphate [periplasm]. Phosphate transport via diffusion (extracellular to periplasm), encoded by WP_083139544.1.
- Propionate (n-C3:0) [extracellular space] ⇌ Propionate (n-C3:0) [periplasm]. Propionate transport via diffusion, encoded by WP_083139544.1.
- L-Proline [extracellular space] ⇌ L-Proline [periplasm]. L-proline transport via diffusion (extracellular to periplasm), no gene assigned.
- Pyruvate [extracellular space] ⇌ Pyruvate [periplasm]. Pyruvate transport via diffusion (extracellular to periplasm), encoded by WP_083139544.1.
- Sulfate [extracellular space] ⇌ Sulfate [periplasm]. Sulfate transport via diffusion (extracellular to periplasm), encoded by WP_083139544.1.
- Sulfoacetate [extracellular space] ⇌ Sulfoacetate [periplasm]. Sulfoaceate transport via diffusion (extracellular to periplasm), encoded by WP_083139544.1.
- Taurine [extracellular space] ⇌ Taurine [periplasm]. Taurine transport via diffusion (extracellular to periplasm), encoded by WP_083139544.1.
- L-Valine [extracellular space] ⇌ L-Valine [periplasm]. L-valine transport via diffusion (extracellular to periplasm), encoded by WP_083139544.1.
- Zinc [extracellular space] ⇌ Zinc [periplasm]. Zinc (Zn+2) transport via diffusion (extracellular to periplasm), encoded by WP_083139544.1.

Genes: WP_083141041.1, WP_083139544.1

Subsystem: Transport, Outer Membrane Porin